Target: TMEM106B
Organism: Homo sapiens
Evidence: text mining, prediction, high-throughput screens or automatic expansion of pathway diagrams; not curated as such by hand
Identifier: Q9NUM4
Protein name: Transmembrane protein 106B

Text-mined or predicted regulation:
- E2F4 (Transcription factor E2F4) regulates transcription of TMEM106B [HTRIdb, PAZAR, DoRothEA confidence D; PMID 17531812]
- Transcription factors without a cited paper, each regulates transcription of TMEM106B: CEBPA, CTCF, E2F1, ETS1, FOXA1, GATA2, HNF4A, MITF, PRDM14, STAT1, TAL1, TFAP2C [PAZAR, DoRothEA confidence D]; GATA3 [HOCOMOCO, JASPAR, PAZAR, DoRothEA confidence C]; PRDM1 [ReMap, DoRothEA confidence D]